Protoporphyrin-IX biosynthesis in Phormidium tenue NIES-30

Class: Porphyrin-containing compound metabolism. Proteins placed by automatic annotation (unreviewed entries).

Sub-pathway: 5-aminolevulinate from L-glutamyl-tRNA(Glu)
Step 1 of 2: glutamyl-tRNA reductase (EC 1.2.1.70). Genes: hemA (NIES30_07565, A0A1U7J789)
  (S)-4-amino-5-oxopentanoate + tRNA(Glu) + NADP(+) = L-glutamyl-tRNA(Glu) + NADPH + H(+) [RHEA:12344]
Step 2 of 2: glutamate-1-semialdehyde 2,1-aminomutase (EC 5.4.3.8). Genes: hemL (NIES30_12460, A0A1U7J518)
  (S)-4-amino-5-oxopentanoate = 5-aminolevulinate [RHEA:14265]

Sub-pathway: coproporphyrinogen-III from 5-aminolevulinate
Step 1 of 4: porphobilinogen synthase (EC 4.2.1.24). Genes: NIES30_06845 (A0A1U7J894)
  2 5-aminolevulinate = porphobilinogen + 2 H2O + H(+) [RHEA:24064]
Step 4 of 4: uroporphyrinogen decarboxylase (EC 4.1.1.37). Genes: hemE (NIES30_02435, A0A1U7JAZ5)
  uroporphyrinogen III + 4 H(+) = coproporphyrinogen III + 4 CO2 [RHEA:19865]

Sub-pathway: protoporphyrinogen-IX from coproporphyrinogen-III (O2 route)
Step 1 of 1: coproporphyrinogen oxidase (EC 1.3.3.3). Genes: hemF (NIES30_15790, A0A1U7J2Y9)
  coproporphyrinogen III + O2 + 2 H(+) = protoporphyrinogen IX + 2 CO2 + 2 H2O [RHEA:18257]

Sub-pathway: protoporphyrin-IX from protoporphyrinogen-IX
Step 1 of 1. Genes: NIES30_14425 (A0A1U7J430)
  protoporphyrinogen IX + 3 A = protoporphyrin IX + 3 AH2 [RHEA:62000]
